FAD biosynthesis in Amaricoccus macauensis

Class: Cofactor biosynthesis. Proteins placed by automatic annotation (unreviewed entries).

Sub-pathway: FAD from FMN
Step 1 of 1: FAD synthase (EC 2.7.7.2); riboflavin kinase (EC 2.7.1.26). Genes: HNP73_001118 (A0A840SH46)
  FMN + ATP + H(+) = FAD + diphosphate [RHEA:17237]
  riboflavin + ATP = FMN + ADP + H(+) [RHEA:14357]
